Pathway: Glycolysis / Gluconeogenesis - Roseovarius pelagicus
KEGG pathway rpel00010
Organism: Roseovarius pelagicus (Prokaryotes > Bacteria > Alphaproteobacteria > Roseovarius)
The steps and any description are KEGG's general ones. This genome's genes are matched to them by orthology.
Class: Metabolism > Carbohydrate metabolism

Glycolysis is the process of converting glucose into pyruvate and generating small amounts of ATP (energy) and NADH (reducing power). It is a central pathway that produces important precursor metabolites: six-carbon compounds of glucose-6P and fructose-6P and three-carbon compounds of glycerone-P, glyceraldehyde-3P, glycerate-3P, phosphoenolpyruvate, and pyruvate. Acetyl-CoA, another important precursor metabolite, is produced by oxidative decarboxylation of pyruvate. When the enzyme genes of this pathway are examined in completely sequenced genomes, the reaction steps of three-carbon compounds from glycerone-P to pyruvate form a conserved core module, which is found in almost all organisms and which sometimes contains operon structures in bacterial genomes. Gluconeogenesis is a synthesis pathway of glucose from noncarbohydrate precursors. It is essentially a reversal of glycolysis with minor variations of alternative paths.

Gluconeogenesis, oxaloacetate => fructose-6P (module M00003, complete in this genome):
1) Oxaloacetate => Phosphoenolpyruvate. ATP + Oxaloacetate <=> ADP + Phosphoenolpyruvate + CO2 (R00341, EC 4.1.1.49). Catalysed by phosphoenolpyruvate carboxykinase (ATP): N7U68_07930.
2) Phosphoenolpyruvate <=> 2-Phospho-D-glycerate. 2-Phospho-D-glycerate <=> Phosphoenolpyruvate + H2O (R00658, EC 4.2.1.11). Catalysed by enolase 1/2/3: eno (N7U68_01345).
3) 2-Phospho-D-glycerate <=> 3-Phospho-D-glycerate (R01518, EC 5.4.2.12). Catalysed by 2,3-bisphosphoglycerate-independent phosphoglycerate mutase: gpmI (N7U68_16335).
4) 3-Phospho-D-glycerate <=> 3-Phospho-D-glyceroyl phosphate. ATP + 3-Phospho-D-glycerate <=> ADP + 3-Phospho-D-glyceroyl phosphate (R01512, EC 2.7.2.3). Catalysed by phosphoglycerate kinase: N7U68_13460.
5) 3-Phospho-D-glyceroyl phosphate <=> D-Glyceraldehyde 3-phosphate. D-Glyceraldehyde 3-phosphate + Orthophosphate + NAD+ <=> 3-Phospho-D-glyceroyl phosphate + NADH + H+ (R01061, EC 1.2.1.12). Catalysed by glyceraldehyde 3-phosphate dehydrogenase (phosphorylating): gap (N7U68_02080), N7U68_16750.
6) D-Glyceraldehyde 3-phosphate <=> Glycerone phosphate (R01015, EC 5.3.1.1). Catalysed by triosephosphate isomerase (TIM): tpiA (N7U68_02505).
7) Glycerone phosphate + D-Glyceraldehyde 3-phosphate <=> D-Fructose 1,6-bisphosphate. D-Fructose 1,6-bisphosphate <=> Glycerone phosphate + D-Glyceraldehyde 3-phosphate (R01068, EC 4.1.2.13). Catalysed by fructose-bisphosphate aldolase, class I: N7U68_13470.
8) D-Fructose 1,6-bisphosphate => D-Fructose 6-phosphate. D-Fructose 1,6-bisphosphate + H2O <=> D-Fructose 6-phosphate + Orthophosphate (R00762, EC 3.1.3.11). Catalysed by fructose-1,6-bisphosphatase II / sedoheptulose-1,7-bisphosphatase: glpX (N7U68_17590).

Pyruvate oxidation, pyruvate => acetyl-CoA (module M00307, complete in this genome):
1) Pyruvate + Thiamin diphosphate => 2-(alpha-Hydroxyethyl)thiamine diphosphate. Pyruvate + Thiamin diphosphate <=> 2-(alpha-Hydroxyethyl)thiamine diphosphate + CO2 (R00014, EC 1.2.4.1). Catalysed by pyruvate dehydrogenase E1 component subunit alpha: pdhA (N7U68_10935); pyruvate dehydrogenase E1 component subunit beta: N7U68_10925; pyruvate dehydrogenase E1 component: aceE (N7U68_02155).
2) 2-(alpha-Hydroxyethyl)thiamine diphosphate + Enzyme N6-(lipoyl)lysine <=> [Dihydrolipoyllysine-residue acetyltransferase] S-acetyldihydrolipoyllysine + Thiamin diphosphate (R03270, EC 1.2.4.1). Catalysed by pyruvate dehydrogenase E1 component subunit alpha: pdhA; pyruvate dehydrogenase E1 component subunit beta: N7U68_10925; pyruvate dehydrogenase E1 component: aceE.
3) [Dihydrolipoyllysine-residue acetyltransferase] S-acetyldihydrolipoyllysine <=> Acetyl-CoA + Enzyme N6-(dihydrolipoyl)lysine. Acetyl-CoA + Enzyme N6-(dihydrolipoyl)lysine <=> CoA + [Dihydrolipoyllysine-residue acetyltransferase] S-acetyldihydrolipoyllysine (R02569, EC 2.3.1.12). Catalysed by pyruvate dehydrogenase E2 component (dihydrolipoyllysine-residue acetyltransferase): aceF (N7U68_02160), N7U68_10920.
* Alternative to steps 1-3: Pyruvate => Acetyl-CoA. Pyruvate + CoA + NAD+ <=> Acetyl-CoA + CO2 + NADH + H+ (R00209, EC 1.2.1.104). Catalysed by pyruvate dehydrogenase E1 component subunit alpha: pdhA; pyruvate dehydrogenase E1 component subunit beta: N7U68_10925; pyruvate dehydrogenase E1 component: aceE; dihydrolipoyl dehydrogenase: lpdA (N7U68_02015), lpdA (N7U68_08525), N7U68_09045, lpdA (N7U68_16020); pyruvate dehydrogenase E2 component (dihydrolipoyllysine-residue acetyltransferase): aceF, N7U68_10920.
4) Enzyme N6-(dihydrolipoyl)lysine <=> Enzyme N6-(lipoyl)lysine. Enzyme N6-(dihydrolipoyl)lysine + NAD+ <=> Enzyme N6-(lipoyl)lysine + NADH + H+ (R07618, EC 1.8.1.4). Catalysed by dihydrolipoyl dehydrogenase: lpdA, N7U68_09045.

Glycolysis (Embden-Meyerhof pathway), glucose => pyruvate (module M00001, partly present):
1) alpha-D-Glucose => alpha-D-Glucose 6-phosphate. ATP + alpha-D-Glucose <=> ADP + alpha-D-Glucose 6-phosphate (R01786, EC 2.7.1.2). Catalysed by glucokinase: N7U68_08715.
2) alpha-D-Glucose 6-phosphate <=> D-Fructose 6-phosphate (R13199, EC 5.3.1.9). Catalysed by glucose-6-phosphate isomerase: pgi (N7U68_01325).
3) D-Fructose 6-phosphate => D-Fructose 1,6-bisphosphate. Reaction R00756 or R05805. No gene is listed for this step.
4) D-Fructose 1,6-bisphosphate <=> Glycerone phosphate + D-Glyceraldehyde 3-phosphate. Reaction R01068 (N7U68_13470), as in step 7 of module M00003.
5) Glycerone phosphate <=> D-Glyceraldehyde 3-phosphate. Reaction R01015 (tpiA), as in step 6 of module M00003.
6) D-Glyceraldehyde 3-phosphate <=> 3-Phospho-D-glyceroyl phosphate. Reaction R01061 (gap, N7U68_16750), as in step 5 of module M00003.
7) 3-Phospho-D-glyceroyl phosphate <=> 3-Phospho-D-glycerate. Reaction R01512 (N7U68_13460), as in step 4 of module M00003.
8) 3-Phospho-D-glycerate <=> 2-Phospho-D-glycerate. Reaction R01518 (gpmI), as in step 3 of module M00003.
9) 2-Phospho-D-glycerate <=> Phosphoenolpyruvate. Reaction R00658 (eno), as in step 2 of module M00003.
10) Phosphoenolpyruvate => Pyruvate. ATP + Pyruvate <=> ADP + Phosphoenolpyruvate (R00200, EC 2.7.1.40). Catalysed by pyruvate kinase: pyk (N7U68_09735).

Further reactions:
* beta-D-Glucose => beta-D-Glucose 6-phosphate. ATP + beta-D-Glucose <=> ADP + beta-D-Glucose 6-phosphate (R01600, EC 2.7.1.2). Catalysed by glucokinase: N7U68_08715.
* alpha-D-Glucose 6-phosphate <=> beta-D-Glucose 6-phosphate (R02739, EC 5.3.1.9). Catalysed by glucose-6-phosphate isomerase: pgi.
* alpha-D-Glucose 6-phosphate <=> beta-D-Fructose 6-phosphate (R02740, EC 5.3.1.9). Catalysed by glucose-6-phosphate isomerase: pgi.
* Pyruvate <=> Phosphoenolpyruvate. ATP + Pyruvate + Orthophosphate <=> AMP + Phosphoenolpyruvate + Diphosphate (R00206, EC 2.7.9.1). Catalysed by pyruvate, orthophosphate dikinase: N7U68_14650.
* Acetyl-CoA => Acetate. ATP + Acetate + CoA <=> ADP + Acetyl-CoA + Orthophosphate (R00229, EC 6.2.1.13). Catalysed by acetate---CoA ligase (ADP-forming): N7U68_11360.
* Acetate => Acetyl-CoA. ATP + Acetate + CoA <=> AMP + Diphosphate + Acetyl-CoA (R00235, EC 6.2.1.1). Catalysed by acetyl-CoA synthetase: N7U68_04860, acs (N7U68_18210).
* Acetaldehyde <=> Acetate. Acetaldehyde + NAD+ + H2O <=> Acetate + NADH + H+ (R00710, EC 1.2.1.3). Catalysed by aldehyde dehydrogenase (NAD+): N7U68_06410, N7U68_12460, N7U68_16570, N7U68_00010, N7U68_00275.
* Acetaldehyde <=> Acetate. Acetaldehyde + NADP+ + H2O <=> Acetate + NADPH + H+ (R00711, EC 1.2.1.-). Catalysed by aldehyde dehydrogenase: N7U68_20080.
* Ethanol <=> Acetaldehyde. Ethanol + NAD+ <=> Acetaldehyde + NADH + H+ (R00754, EC 1.1.1.1). Catalysed by S-(hydroxymethyl)glutathione dehydrogenase / alcohol dehydrogenase: N7U68_16415, N7U68_19575; alcohol dehydrogenase, propanol-preferring: N7U68_04065.
* D-Glucose 1-phosphate <=> alpha-D-Glucose 6-phosphate (R00959, EC 5.4.2.2). Catalysed by phosphomannomutase / phosphoglucomutase: N7U68_10355.

Modules complete in this genome:
* Glycolysis, core module involving three-carbon compounds (M00002)
* Gluconeogenesis, oxaloacetate => fructose-6P (M00003)
* Pyruvate oxidation, pyruvate => acetyl-CoA (M00307)
